Protein biosynthesis > ribosome biogenesis > small ribosomal subunit (SSU) > SSU processome > pre-40S ribosomal subunit nuclear export > export factor (Ltv1)
Triticum dicoccoides, MapMan bin assignment (PLAZA 5.0)

Identifier: 17.1.3.2.2.1
Parent bin: Protein biosynthesis > ribosome biogenesis > small ribosomal subunit (SSU) > SSU processome > pre-40S ribosomal subunit nuclear export

Genes assigned to this bin (4):
- LOC119310617 (Low temperature viability protein)
- TRIDC5AG040130
- TRIDC2BG023100
- TRIDC2AG019280
